Pathway: Pantothenate and CoA biosynthesis - Scheffersomyces stipitis
KEGG pathway pic00770
Organism: Scheffersomyces stipitis (Eukaryotes > Fungi > Ascomycetes > Pichiomycetes)
Derived from the reference map by orthology, which does not show that the pathway is active here.
Class: Metabolism > Metabolism of cofactors and vitamins

[Coenzyme A biosynthesis, pantothenate => CoA (module M00120, complete in this genome)]
1) Pantothenate => D-4'-Phosphopantothenate. ATP + Pantothenate <=> ADP + D-4'-Phosphopantothenate (R03018, EC 2.7.1.33). Catalysed by type II pantothenate kinase: PICST_57761.
2) D-4'-Phosphopantothenate => (R)-4'-Phosphopantothenoyl-L-cysteine. ATP + D-4'-Phosphopantothenate + L-Cysteine <=> AMP + Diphosphate + (R)-4'-Phosphopantothenoyl-L-cysteine (R04230, EC 6.3.2.51). Catalysed by phosphopantothenate---cysteine ligase (ATP): PICST_54534.
3) (R)-4'-Phosphopantothenoyl-L-cysteine => Pantetheine 4'-phosphate. (R)-4'-Phosphopantothenoyl-L-cysteine <=> Pantetheine 4'-phosphate + CO2 (R03269, EC 4.1.1.36). Catalysed by phosphopantothenoylcysteine decarboxylase: SIS2 (PICST_28220), PCD1.1 (PICST_62046).
4) Pantetheine 4'-phosphate <=> Dephospho-CoA. ATP + Pantetheine 4'-phosphate <=> Diphosphate + Dephospho-CoA (R03035, EC 2.7.7.3). Catalysed by pantetheine-phosphate adenylyltransferase: PICST_46142.
5) Dephospho-CoA => CoA. ATP + Dephospho-CoA <=> ADP + CoA (R00130, EC 2.7.1.24). Catalysed by dephospho-CoA kinase: COA5 (PICST_41000).

[Pantothenate biosynthesis, 2-oxoisovalerate/spermine => pantothenate (module M00913, complete in this genome)]
1) 3-Methyl-2-oxobutanoic acid => 2-Dehydropantoate. 5,10-Methylenetetrahydrofolate + 3-Methyl-2-oxobutanoic acid + H2O <=> Tetrahydrofolate + 2-Dehydropantoate (R01226, EC 2.1.2.11). Catalysed by 3-methyl-2-oxobutanoate hydroxymethyltransferase: ECM31 (PICST_38073).
2) 2-Dehydropantoate <=> (R)-Pantoate. (R)-Pantoate + NADP+ <=> 2-Dehydropantoate + NADPH + H+ (R02472, EC 1.1.1.169). Catalysed by 2-dehydropantoate 2-reductase: PAN5 (PICST_54699).
3) New starting compound: Spermine => 3-Aminopropanal. Spermine + Oxygen + H2O <=> Spermidine + 3-Aminopropanal + Hydrogen peroxide (R09076, EC 1.5.3.17). Catalysed by polyamine oxidase: CPB2 (PICST_28515), PICST_57813.
4) 3-Aminopropanal => beta-Alanine. 3-Aminopropanal + NAD+ + H2O <=> beta-Alanine + NADH + H+ (R00904, EC 1.2.1.3). Catalysed by aldehyde dehydrogenase (NAD+): ALD7 (PICST_28221), ALD5 (PICST_29563), ALD2 (PICST_63844).
5) (R)-Pantoate + beta-Alanine => Pantothenate. ATP + (R)-Pantoate + beta-Alanine <=> AMP + Diphosphate + Pantothenate (R02473, EC 6.3.2.1). Catalysed by pantoate--beta-alanine ligase: PAN4 (PICST_57860).

[Further reactions]
* L-Valine <=> 3-Methyl-2-oxobutanoic acid. L-Valine + 2-Oxoglutarate <=> 3-Methyl-2-oxobutanoic acid + L-Glutamate (R01214, EC 2.6.1.42). Catalysed by branched-chain amino acid aminotransferase: PICST_34985, BAT2 (PICST_84005).
* CoA + Apo-[acyl-carrier protein] => Acyl-carrier protein + Adenosine 3',5'-bisphosphate. CoA + Apo-[acyl-carrier protein] <=> Adenosine 3',5'-bisphosphate + Acyl-carrier protein (R01625, EC 2.7.8.7, 2.7.8.-). Catalysed by holo-[acyl-carrier protein] synthase: ACPS (PICST_41430); 4'-phosphopantetheinyl transferase: PICST_68463.
* Pyruvate => (S)-2-Acetolactate. (S)-2-Acetolactate + CO2 <=> 2 Pyruvate (R00226, EC 2.2.1.6). Catalysed by acetolactate synthase I/II/III large subunit: ILV2 (PICST_44973); acetolactate synthase I/III small subunit: ILV6 (PICST_80460).
* (S)-2-Acetolactate => (R)-2,3-Dihydroxy-3-methylbutanoate. (R)-2,3-Dihydroxy-3-methylbutanoate + NADP+ <=> (S)-2-Acetolactate + NADPH + H+ (R04439, EC 1.1.1.86). Catalysed by ketol-acid reductoisomerase: ILV5 (PICST_78299).
* (R)-2,3-Dihydroxy-3-methylbutanoate => 3-Methyl-2-oxobutanoic acid. (R)-2,3-Dihydroxy-3-methylbutanoate <=> 3-Methyl-2-oxobutanoic acid + H2O (R04441, EC 4.2.1.9). Catalysed by dihydroxy-acid dehydratase: ILV3 (PICST_75802).
* Pantetheine => Pantetheine 4'-phosphate. ATP + Pantetheine <=> ADP + Pantetheine 4'-phosphate (R02971, EC 2.7.1.33). Catalysed by type II pantothenate kinase: PICST_57761.
* N-((R)-Pantothenoyl)-L-cysteine => (R)-4'-Phosphopantothenoyl-L-cysteine. ATP + N-((R)-Pantothenoyl)-L-cysteine <=> ADP + (R)-4'-Phosphopantothenoyl-L-cysteine (R04391, EC 2.7.1.33). Catalysed by type II pantothenate kinase: PICST_57761.

[Modules complete in this genome]
* Valine/isoleucine biosynthesis, pyruvate => valine / 2-oxobutanoate => isoleucine (M00019)
* Coenzyme A biosynthesis, pantothenate => CoA (M00120)
* Pantothenate biosynthesis, 2-oxoisovalerate/spermine => pantothenate (M00913)
